Chromatin organisation > DNA methylation > ROS1-mediated DNA demethylation > methylcytosine-specific DNA glycosylase (ROS1)
Hordeum vulgare, MapMan bin assignment (PLAZA 5.0)

Identifier: 12.5.3.1
Parent bin: Chromatin organisation > DNA methylation > ROS1-mediated DNA demethylation

Genes assigned to this bin (3):
- Horvu_MOREX_5H01G287500
- Horvu_MOREX_1H01G471600
- Horvu_MOREX_3H01G022200
